Amino acid metabolism > biosynthesis > shikimate family > phenylalanine and tyrosine > prephenate aminotransferase (PPA-AT)
Asparagus officinalis, MapMan bin assignment (PLAZA 5.0)

Identifier: 4.1.5.2.2
Parent bin: Amino acid metabolism > biosynthesis > shikimate family > phenylalanine and tyrosine

Genes assigned to this bin (2):
- evm.TU.AsparagusV1_04.3350.V1.1
- evm.TU.AsparagusV1_04.2032.V1.1
